AGORA2 Clostridium senegalense JC122: Cell wall biosynthesis
Organism: Clostridium senegalense JC122
52 reactions and 23 genes.

1. CDP-glycerol polyglycerophosphate glycerophosphotransferase (CDPGLYCGPT)
   N-Acetyl-beta-D-mannosaminyl-1,4-N-acetyl-D- glucosaminyldiphosphoundecaprenol + 45 CDPglycerol <=> 45 CMP + 45 H+ + Prenol-45n teichoic acid  (cytosol)

2. D-alanine-polyphosphoribitol ligase (ALAPGPL)
   45 D-alanine + 45 ATP + Prenol-45n teichoic acid => 45 AMP + 45 H2O + 45 Diphosphate + Prenol-45n teichoic acid-alanine substituted  (cytosol)
   Genes: CSGHG_RS07060 and CSGHG_RS07070 and CSGHG_RS07075 and CSGHG_RS07065

3. Teichoic acid D-alanine substituted export (TECAAE)
   Peptidoglycan polymer (n-1 subunits) + Prenol-45n teichoic acid-alanine substituted <=> glycerol teichoic acid (n=45), linked, D-ala substituted + Undecaprenyl phosphate  (cytosol)

4. UDP-N-acetylglucosamine:undecaprenylphosphate N-acetylglucosamine -1-phosphate transferase (ACGAMT), EC 2.7.8.33
   UDP-N-acetyl-alpha-D-glucosamine(2-) + Undecaprenyl phosphate => UMP + Undecaprenyl diphospho N-acetyl-glucosamine  (cytosol)
   Genes: CSGHG_RS07440 or CSGHG_RS22635

5. Minor teichoic acid synthesis (n=30) (TECA4S)
   H2O + 30 UDP-N-acetyl-D-galactosamine(2-) + 30 UDPglucose <=> minor teichoic acid (acetylgalactosamine glucose phosphate, n=30) + 30 UDP + 30 UMP  (cytosol)

6. teichuronic acid n=45 unlinked GalNAc-GlcA repeated (TEICH45)
   45 UDP-N-acetyl-D-galactosamine(2-) + 45 UDP-D-glucuronate <=> 45 H+ + teichuronic acid (GlcA + GalNac, 45 repeating unit) + 45 UDP + 45 UMP  (cytosol)
   Genes: unknown genes and CSGHG_RS04450 and unknown gene

7. phospho-N-acetylmuramoyl-pentapeptide-transferase (gamma-glutamate) (PAPPT2), EC 2.7.8.13
   UDP-N-acetylmuramoyl-L-alanyl-gamma-D-glutamyl-L-lysyl-D-alanyl-D-alanine + Undecaprenyl phosphate => Undecaprenyl-diphospho-N-acetylmuramoyl-L-alanyl-gamma-D-glutamyl-L-lysyl-D-alanyl-D-alanine + UMP  (cytosol)
   Genes: CSGHG_RS02435

8. UDP-N-acetylglucosamine-N-acetylmuramyl-(pentapeptide)pyrophosphoryl-undecaprenol N-acetylglucosamine transferase (UAGPT2), EC 2.4.1.227
   Undecaprenyl-diphospho-N-acetylmuramoyl-L-alanyl-gamma-D-glutamyl-L-lysyl-D-alanyl-D-alanine + UDP-N-acetyl-alpha-D-glucosamine(2-) => H+ + Undecaprenyl-diphospho-N-acetylmuramoyl-(N-acetylglucosamine)-L-alanyl-gamma-D-glutamyl-L-lysyl-D-alanyl-D-alanine + UDP  (cytosol)
   Genes: CSGHG_RS02780

9. phospho-N-acetylmuramoyl-pentapeptide-transferase (meso-2,6-diaminopimelate) (PAPPT3), EC 2.7.8.13
   Undecaprenyl phosphate + UDP-N-acetylmuramoyl-L-alanyl-D-glutamyl-meso-2,6-diaminopimeloyl-D-alanyl-D-alanine => Undecaprenyl-diphospho-N-acetylmuramoyl-L-alanyl-D-glutamyl-meso-2,6-diaminopimeloyl-D-alanyl-D-alanine + UMP  (cytosol)
   Genes: CSGHG_RS02435

10. UDP-N-acetylglucosamine-N-acetylmuramyl-(pentapeptide)pyrophosphoryl-undecaprenol N-acetylglucosamine transferase (UAGPT3), EC 2.4.1.227
   UDP-N-acetyl-alpha-D-glucosamine(2-) + Undecaprenyl-diphospho-N-acetylmuramoyl-L-alanyl-D-glutamyl-meso-2,6-diaminopimeloyl-D-alanyl-D-alanine => H+ + Undecaprenyl-diphospho-N-acetylmuramoyl-(N-acetylglucosamine)-L-ala-D-glu-meso-2,6-diaminopimeloyl-D-ala-D-ala + UDP  (cytosol)
   Genes: CSGHG_RS02780

11. Peptidoglycan subunit synthesis (PEPGLY)
   Peptidoglycan polymer (n-1 subunits) + H+ + Undecaprenyl-diphospho-N-acetylmuramoyl-(N-acetylglucosamine)-L-ala-D-glu-meso-2,6-diaminopimeloyl-D-ala-D-ala => Peptidoglycan polymer (n subunits) + CO2 + Undecaprenyl diphosphate  (cytosol)
   Genes: CSGHG_RS20860 or CSGHG_RS04310

12. undecaprenyl-diphosphatase (UDCPDP), EC 3.6.1.27
   H2O + Undecaprenyl diphosphate => H+ + phosphate + Undecaprenyl phosphate  (cytosol)
   Genes: CSGHG_RS09925 or CSGHG_RS17485

13. Teichoic acid glucose substituted export (TECAGE)
   Peptidoglycan polymer (n-1 subunits) + Prenol-45n teichoic acid-glucose substituted <=> glycerol teichoic acid (n=45), linked, glucose substituted + Undecaprenyl phosphate  (cytosol)

14. Teichoic acid unsubstituted export (TECAUE)
   Peptidoglycan polymer (n-1 subunits) + Prenol-45n teichoic acid <=> glycerol teichoic acid (n=45), linked, unsubstituted + Undecaprenyl phosphate  (cytosol)

15. Polyglycerol-phosphate alpha-glucosyltransferase (PGPGT)
   Prenol-45n teichoic acid + 45 UDPglucose <=> 45 H+ + Prenol-45n teichoic acid-glucose substituted + 45 UDP  (cytosol)

16. Ethanolamine ammonia-lyase (ETHAAL), EC 4.3.1.7
   Ethanolamine => Acetaldehyde + Ammonium  (cytosol)
   Genes: CSGHG_RS08275 or CSGHG_RS08270

17. glucosamine-1-phosphate N-acetyltransferase (G1PACT), EC 2.3.1.157
   Acetyl-CoA + D-Glucosamine 1-phosphate => N-Acetyl-D-glucosamine 1-phosphate + CoA + H+  (cytosol)
   Genes: CSGHG_RS16320 and CSGHG_RS16320

18. isoheptadecanoyl-UDP-glucosyltransferase (monoglucosyl) (IHDUDPMG)
   1,2-Diisoheptadecanoyl-sn-glycerol + UDPglucose <=> H+ + Monoglucosyl-1,2 diisoheptadecanoylglycerol + UDP  (cytosol)

19. isoheptadecanoyl-UDP-glucosyltransferase (diglucosyl) (IHDUDPG)
   Monoglucosyl-1,2 diisoheptadecanoylglycerol + UDPglucose <=> Diglucosyl-1,2 diisoheptadecanoylglycerol + H+ + UDP  (cytosol)

20. isoheptadecanoyl-lipoteichoic acid synthesis (n=24), linked, unsubstituted (TECA1SI17), EC 2.7.8.12
   24 CDPglycerol + Diglucosyl-1,2 diisoheptadecanoylglycerol <=> 24 CMP + 24 H+ + Isoheptadecanoyllipoteichoic acid (n=24), linked, unsubstituted  (cytosol)

21. Isoheptadecanoyl-lipoteichoic acid synthesis n=24 linked glucose substituted (TECA2SI17)
   Isoheptadecanoyllipoteichoic acid (n=24), linked, unsubstituted + 24 UDPglucose <=> 24 H+ + Isoheptadecanoyllipoteichoic acid (n=24), linked, glucose substituted + 24 UDP  (cytosol)

22. Isoheptadecanoyl-lipoteichoic acid synthesis n=24 unlinked D-alanine substituted (TECA3SI17)
   24 D-alanine + 24 ATP + Isoheptadecanoyllipoteichoic acid (n=24), linked, unsubstituted => 24 AMP + 24 H2O + Isoheptadecanoyllipoteichoic acid (n=24), linked, D-alanine substituted + 24 Diphosphate  (cytosol)
   Genes: CSGHG_RS07060

23. isoheptadecanoyl-lipoteichoic acid synthesis (n=24), linked, N-acetylglucosamine substituted (TECA5SI17), EC 2.7.8.-
   Isoheptadecanoyllipoteichoic acid (n=24), linked, unsubstituted + 24 UDP-N-acetyl-alpha-D-glucosamine(2-) <=> 24 H+ + Isoheptadecanoyllipoteichoic acid (n=24), linked, N-acetyl-D-glucosamine + 24 UDP  (cytosol)
   Genes: CSGHG_RS07440 or CSGHG_RS22635

24. phosphoglucosamine mutase (PGAMT), EC 5.4.2.10
   D-Glucosamine 1-phosphate <=> D-Glucosamine 6-phosphate  (cytosol)
   Genes: CSGHG_RS10995

25. Stearoyl-UDP-glucosyltransferase monoglucosyl (SUDPMGT)
   1,2-Diacyl-sn-glycerol (dioctadecanoyl, n-C18:0) + UDPglucose => H+ + Monoglucosyl-1,2 distearoylglycerol + UDP  (cytosol)

26. Stearoyl-UDP-glucosyltransferase diglucosyl (SUDPDGT)
   Monoglucosyl-1,2 distearoylglycerol + UDPglucose => Diglucosyl-1,2 distearoylglycerol + H+ + UDP  (cytosol)

27. stearoyl-lipoteichoic acid synthesis (n=24), linked, unsubstituted (TECA1S180), EC 2.7.8.12
   24 CDPglycerol + Diglucosyl-1,2 distearoylglycerol <=> 24 CMP + 24 H+ + Stearoyllipoteichoic acid (n=24), linked, unsubstituted  (cytosol)

28. Stearoyl-lipoteichoic acsd synthesis n=24 linked glucose substituted (TECA2S180)
   Stearoyllipoteichoic acid (n=24), linked, unsubstituted + 24 UDPglucose <=> 24 H+ + Stearoyllipoteichoic acid (n=24), linked, glucose substituted + 24 UDP  (cytosol)

29. Stearoyl-lipoteichoic acid synthesis n=24 unlinked D-alanine substituted (TECA3S180)
   24 D-alanine + 24 ATP + Stearoyllipoteichoic acid (n=24), linked, unsubstituted => 24 AMP + 24 H2O + 24 Diphosphate + Stearoyllipoteichoic acid (n=24), linked, D-alanine substituted  (cytosol)
   Genes: CSGHG_RS07060

30. stearoyl-lipoteichoic acid synthesis (n=24), linked, N-acetylglucosamine substituted (TECA5S180), EC 2.7.8.-
   Stearoyllipoteichoic acid (n=24), linked, unsubstituted + 24 UDP-N-acetyl-alpha-D-glucosamine(2-) <=> 24 H+ + Stearoyllipoteichoic acid (n=24), linked, N-acetyl-D-glucosamine + 24 UDP  (cytosol)
   Genes: CSGHG_RS22635 or CSGHG_RS07440

31. anteisoheptadecanoyl-lipoteichoic acid synthesis (n=24), linked, unsubstituted (TECA1SAI17), EC 2.7.8.12
   24 CDPglycerol + Diglucosyl-1,2 dianteisoheptadecanoylglycerol <=> Anteisoheptadecanoyllipoteichoic acid (n=24), linked, unsubstituted + 24 CMP + 24 H+  (cytosol)

32. Anteisoheptadecanoyl-lipoteichoic acid synthesis n=24 linked glucose substituted (TECA2SAI17)
   Anteisoheptadecanoyllipoteichoic acid (n=24), linked, unsubstituted + 24 UDPglucose <=> Anteisoheptadecanoyllipoteichoic acid (n=24), linked, glucose substituted + 24 H+ + 24 UDP  (cytosol)

33. Anteisoheptadecanoyl-lipoteichoic acid synthesis n=24 unlinked D-alanine substituted (TECA3SAI17)
   Anteisoheptadecanoyllipoteichoic acid (n=24), linked, unsubstituted + 24 D-alanine + 24 ATP => Anteisoheptadecanoyllipoteichoic acid (n=24), linked, D-alanine substituted + 24 AMP + 24 H2O + 24 Diphosphate  (cytosol)
   Genes: CSGHG_RS07060

34. anteisoheptadecanoyl-lipoteichoic acid synthesis (n=24), linked, N-acetylglucosamine substituted (TECA5SAI17), EC 2.7.8.-
   Anteisoheptadecanoyllipoteichoic acid (n=24), linked, unsubstituted + 24 UDP-N-acetyl-alpha-D-glucosamine(2-) <=> Anteisoheptadecanoyllipoteichoic acid (n=24), linked, N-acetyl-D-glucosamine + 24 H+ + 24 UDP  (cytosol)
   Genes: CSGHG_RS07440 or CSGHG_RS22635

35. Myristoyl-lipoteichoic acid synthesis n=24 unlinked D-alanine substituted (TECA3S140)
   24 D-alanine + 24 ATP + Myristoyllipoteichoic acid (n=24), linked, unsubstituted => 24 AMP + 24 H2O + Myristoyllipoteichoic acid (n=24), linked, D-alanine substituted + 24 Diphosphate  (cytosol)
   Genes: CSGHG_RS07060

36. Palmitoyl-lipoteichoic acid synthesis n=24 unlinked D-alanine substituted (TECA3S160)
   24 D-alanine + 24 ATP + Palmitoyllipoteichoic acid (n=24), linked, unsubstituted => 24 AMP + 24 H2O + Palmitoyllipoteichoic acid (n=24), linked, D-alanine substituted + 24 Diphosphate  (cytosol)
   Genes: CSGHG_RS07060

37. Anteisopentadecanoyl-lipoteichoic acid synthesis n=24 unlinked D-alanine substituted (TECA3SAI15)
   Anteisopentadecanoyllipoteichoic acid (n=24), linked, unsubstituted + 24 D-alanine + 24 ATP => Anteisopentadecanoyllipoteichoic acid (n=24), linked, D-alanine substituted + 24 AMP + 24 H2O + 24 Diphosphate  (cytosol)
   Genes: CSGHG_RS07060

38. Isotetradecanoyl-lipoteichoic acid synthesis n=24 unlinked D-alanine substituted (TECA3SI14)
   24 D-alanine + 24 ATP + Isotetradecanoyllipoteichoic acid (n=24), linked, unsubstituted => 24 AMP + 24 H2O + Isotetradecanoyllipoteichoic acid (n=24), linked, D-alanine substituted + 24 Diphosphate  (cytosol)
   Genes: CSGHG_RS07060

39. Isopentadecanoyl-lipoteichoic acid synthesis n=24 unlinked D-alanine substituted (TECA3SI15)
   24 D-alanine + 24 ATP + Isopentadecanoyllipoteichoic acid (n=24), linked, unsubstituted => 24 AMP + 24 H2O + Isopentadecanoyllipoteichoic acid (n=24), linked, D-alanine substituted + 24 Diphosphate  (cytosol)
   Genes: CSGHG_RS07060

40. Isohexadecanoyl-lipoteichoic acid synthesis n=24 unlinked D-alanine substituted (TECA3SI16)
   24 D-alanine + 24 ATP + Isohexadecanoyllipoteichoic acid (n=24), linked, unsubstituted => 24 AMP + 24 H2O + Isohexadecanoyllipoteichoic acid (n=24), linked, D-alanine substituted + 24 Diphosphate  (cytosol)
   Genes: CSGHG_RS07060

41. myristoyl-lipoteichoic acid synthesis (n=24), linked, N-acetylglucosamine substituted (TECA5S140), EC 2.7.8.-
   Myristoyllipoteichoic acid (n=24), linked, unsubstituted + 24 UDP-N-acetyl-alpha-D-glucosamine(2-) <=> 24 H+ + Myristoyllipoteichoic acid (n=24), linked, N-acetyl-D-glucosamine + 24 UDP  (cytosol)
   Genes: CSGHG_RS07440 or CSGHG_RS22635

42. palmitoyl-lipoteichoic acid synthesis (n=24), linked, N-acetylglucosamine substituted (TECA5S160), EC 2.7.8.-
   Palmitoyllipoteichoic acid (n=24), linked, unsubstituted + 24 UDP-N-acetyl-alpha-D-glucosamine(2-) <=> 24 H+ + Palmitoyllipoteichoic acid (n=24), linked, N-acetyl-D-glucosamine + 24 UDP  (cytosol)
   Genes: CSGHG_RS22635 or CSGHG_RS07440

43. anteisopentadecanoyl-lipoteichoic acid synthesis (n=24), linked, N-acetylglucosamine substituted (TECA5SAI15), EC 2.7.8.-
   Anteisopentadecanoyllipoteichoic acid (n=24), linked, unsubstituted + 24 UDP-N-acetyl-alpha-D-glucosamine(2-) <=> Anteisopentadecanoyllipoteichoic acid (n=24), linked, N-acetyl-D-glucosamine + 24 H+ + 24 UDP  (cytosol)
   Genes: CSGHG_RS07440 or CSGHG_RS22635

44. isotetradecanoyl-lipoteichoic acid synthesis (n=24), linked, N-acetylglucosamine substituted (TECA5SI14), EC 2.7.8.-
   Isotetradecanoyllipoteichoic acid (n=24), linked, unsubstituted + 24 UDP-N-acetyl-alpha-D-glucosamine(2-) <=> 24 H+ + Isotetradecanoyllipoteichoic acid (n=24), linked, N-acetyl-D-glucosamine + 24 UDP  (cytosol)
   Genes: CSGHG_RS22635 or CSGHG_RS07440

45. isopentadecanoyl-lipoteichoic acid synthesis (n=24), linked, N-acetylglucosamine substituted (TECA5SI15), EC 2.7.8.-
   Isopentadecanoyllipoteichoic acid (n=24), linked, unsubstituted + 24 UDP-N-acetyl-alpha-D-glucosamine(2-) <=> 24 H+ + Isopentadecanoyllipoteichoic acid (n=24), linked, N-acetyl-D-glucosamine + 24 UDP  (cytosol)
   Genes: CSGHG_RS22635 or CSGHG_RS07440

46. isohexadecanoyl-lipoteichoic acid synthesis (n=24), linked, N-acetylglucosamine substituted (TECA5SI16), EC 2.7.8.-
   Isohexadecanoyllipoteichoic acid (n=24), linked, unsubstituted + 24 UDP-N-acetyl-alpha-D-glucosamine(2-) <=> 24 H+ + Isohexadecanoyllipoteichoic acid (n=24), linked, N-acetyl-D-glucosamine + 24 UDP  (cytosol)
   Genes: CSGHG_RS07440 or CSGHG_RS22635

47. UDP-N-acetylenolpyruvoylglucosamine reductase (UAPGR), EC 1.1.1.158
   H+ + NADPH + UDP-N-acetyl-3-O-(1-carboxyvinyl)-D-glucosamine => NADP+ + UDP-N-acetylmuramate  (cytosol)
   Genes: CSGHG_RS10165

48. UDP-N-acetylmuramoyl-L-alanine synthetase (UAMAS), EC 6.3.2.8
   L-alanine + ATP + UDP-N-acetylmuramate => ADP + H+ + phosphate + UDP-N-acetylmuramoyl-L-alanine  (cytosol)
   Genes: CSGHG_RS16490

49. UDP-N-acetylmuramoyl-L-alanyl-D-glutamate synthetase (UAMAGS), EC 6.3.2.9
   ATP + D-Glutamate + UDP-N-acetylmuramoyl-L-alanine => ADP + H+ + phosphate + UDP-N-acetylmuramoyl-L-alanyl-D-glutamate  (cytosol)
   Genes: CSGHG_RS16150

50. UDP-N-acetylmuramoyl-L-alanyl-D-glutamyl-meso-2,6-diaminopimelate synthetase (UAAGDS), EC 6.3.2.13
   meso-2,6-Diaminoheptanedioate + ATP + UDP-N-acetylmuramoyl-L-alanyl-D-glutamate => ADP + H+ + phosphate + UDP-N-acetylmuramoyl-L-alanyl-D-gamma-glutamyl-meso-2,6-diaminopimelate  (cytosol)
   Genes: CSGHG_RS02445

51. UDP-N-acetylmuramoyl-L-alanyl-D-glutamyl-meso-2,6-diaminopimeloyl-D-alanyl-D-alanine synthetase (UGMDDS), EC 6.3.2.15
   D-Alanyl-D-alanine + ATP + UDP-N-acetylmuramoyl-L-alanyl-D-gamma-glutamyl-meso-2,6-diaminopimelate => ADP + H+ + phosphate + UDP-N-acetylmuramoyl-L-alanyl-D-glutamyl-meso-2,6-diaminopimeloyl-D-alanyl-D-alanine  (cytosol)

52. Undecaprenyl diphosphate synthase (UDCPDPS), EC 2.5.1.31
   Farnesyl diphosphate + 8 Isopentenyl diphosphate => 8 Diphosphate + Undecaprenyl diphosphate  (cytosol)
   Genes: CSGHG_RS03475 or CSGHG_RS17610